# Vesicle trafficking > Golgi-ER retrograde trafficking > Coat protein I (COPI) coatomer machinery > coat protein complex > cargo adaptor F-subcomplex > subunit gamma

Organism: Fragaria vesca
Source: MapMan bin assignment (PLAZA 5.0)

Genes assigned to this bin (2):
- FvH4_1g05510
- FvH4_2g08660

Identifier: 22.2.1.1.4.2
Parent bin: Vesicle trafficking > Golgi-ER retrograde trafficking > Coat protein I (COPI) coatomer machinery > coat protein complex > cargo adaptor F-subcomplex
